Pathway: Valine, leucine and isoleucine biosynthesis - Bidens hawaiensis
KEGG pathway bhw00290
Organism: Bidens hawaiensis (Eukaryotes > Plants > Eudicots > Daisy family)
Projected from a reference pathway through KEGG orthologs, so not all of it need apply to this organism.
Only part of this genome's gene assignments is listed here.
Class: Metabolism > Amino acid metabolism

Reactions:
(R)-2-Methylmalate => 2-Methylmaleate. (R)-2-Methylmalate <=> 2-Methylmaleate + H2O (R03896, EC 4.2.1.35). Catalysed by 3-isopropylmalate/(R)-2-methylmalate dehydratase large subunit: 143635965.
2-Methylmaleate => D-erythro-3-Methylmalate. 2-Methylmaleate + H2O <=> D-erythro-3-Methylmalate (R03898, EC 4.2.1.35). Catalysed by 3-isopropylmalate/(R)-2-methylmalate dehydratase large subunit: 143635965.
alpha-Isopropylmalate <=> 2-Isopropylmaleate. alpha-Isopropylmalate <=> 2-Isopropylmaleate + H2O (R03968, EC 4.2.1.33). Catalysed by 3-isopropylmalate/(R)-2-methylmalate dehydratase large subunit: 143635965.
(2R,3S)-3-Isopropylmalate <=> 2-Isopropylmaleate. (2R,3S)-3-Isopropylmalate <=> 2-Isopropylmaleate + H2O (R04001, EC 4.2.1.33). Catalysed by 3-isopropylmalate/(R)-2-methylmalate dehydratase large subunit: 143635965.
